A KEGG organism pathway
Organism: Vespa velutina (Asian hornet) (Eukaryotes > Animals > Insects > Hymenoptera)
The steps and any description are KEGG's general ones. This genome's genes are matched to them by orthology.

## Genes
  Prp5 (124951053): probable ATP-dependent RNA helicase DDX46 [K12811; EC 5.6.2.7]
  Hel25E (124946472): ATP-dependent RNA helicase WM6 [K12812; EC 5.6.2.7]
  l(2)37Cb (124954010): pre-mRNA-splicing factor ATP-dependent RNA helicase DHX16 [K12813; EC 5.6.2.6]
  l(1)G0007 (124954788): pre-mRNA-splicing factor ATP-dependent RNA helicase PRP16 [K12815; EC 5.6.2.6]
  124951341: pre-mRNA-processing factor 17 [K12816]
  Prp18 (124954714): pre-mRNA-splicing factor 18 [K12817]
  pea (124954257): ATP-dependent RNA helicase DHX8 [K12818; EC 5.6.2.6]
  Dhx15 (124946611): putative pre-mRNA-splicing factor ATP-dependent RNA helicase PRP1 isoform X1 [K12820; EC 5.6.2.6]
  SmB (124951864): small nuclear ribonucleoprotein-associated protein B [K11086]
  SmD1 (124952662): probable small nuclear ribonucleoprotein Sm D1 [K11087]
  SmD2 (124946599): probable small nuclear ribonucleoprotein Sm D2 [K11096]
  SmD3 (124954041): small nuclear ribonucleoprotein Sm D3 [K11088]
  SmE (124954625): probable small nuclear ribonucleoprotein E [K11097]
  SmF (124954246): small nuclear ribonucleoprotein F [K11098]
  SNRPG (124955672): probable small nuclear ribonucleoprotein G [K11099]
  snRNP-U1-70K (124954027): LOW QUALITY PROTEIN: U1 small nuclear ribonucleoprotein 70 kDa-like [K11093]
  snRNP-U1-C (124949862): U1 small nuclear ribonucleoprotein C [K11095]
  Prp40 (124948779): pre-mRNA-processing factor 40 homolog A isoform X1 [K12821]
  124955137: RNA-binding protein 25 isoform X1 [K12822]
  124951421: ATP-dependent RNA helicase dbp2-like isoform X1 [K12823; EC 5.6.2.7]
  124951931: ATP-dependent RNA helicase dbp2-like isoform X1 [K12823; EC 5.6.2.7]
  124954189: ATP-dependent RNA helicase p62-like isoform X1 [K12823; EC 5.6.2.7]
  124955463: DEAD-box ATP-dependent RNA helicase 20-like isoform X1 [K12823; EC 5.6.2.7]
  124953688: transcription elongation regulator 1 isoform X1 [K12824]
  124956852: RNA-binding protein cabeza-like isoform X1 [K13098]
  U2A (124947073): probable U2 small nuclear ribonucleoprotein A' [K11092]
  snf (124947649): U1 small nuclear ribonucleoprotein A [K11094]
  Sf3a1 (124952422): splicing factor 3A subunit 1 isoform X1 [K12825]
  Sf3a2 (124948794): splicing factor 3A subunit 2 [K12826]
  noi (124956159): splicing factor 3A subunit 3 [K12827]
  Sf3b1 (124950853): splicing factor 3B subunit 1 isoform X1 [K12828]
  Sf3b2 (124954116): splicing factor 3B subunit 2 [K12829]
  Sf3b3 (124955014): splicing factor 3B subunit 3 isoform X1 [K12830]
  Spx (124954016): splicing factor 3B subunit 4 isoform X1 [K12831]
  Sf3b5 (124953440): splicing factor 3B subunit 5 [K12832]
  Sf3b6 (124948813): splicing factor 3B subunit 6 [K12833]
  Phf5a (124953781): PHD finger-like domain-containing protein 5A [K12834]
  124946562: ATP-dependent RNA helicase DDX42 [K12835; EC 5.6.2.7]
  124956271: splicing factor U2af 38 kDa subunit-like [K12836]
  124957687: splicing factor U2af 38 kDa subunit-like [K12836]
  U2af50 (124955548): splicing factor U2AF 50 kDa subunit [K12837]
  hfp (124951861): poly(U)-binding-splicing factor half pint isoform X1 [K12838]
  Spf30 (124956649): survival of motor neuron-related-splicing factor 30 isoform X1 [K12839]
  Spf45 (124950282): splicing factor 45 [K12840]
  scaf6 (124956740): calcium homeostasis endoplasmic reticulum protein isoform X1 [K12841]
  124956494: U2 snRNP-associated SURP motif-containing protein [K12842]
  124946600: U6 snRNA-associated Sm-like protein LSm2 [K12621]
  LSm3 (124957090): U6 snRNA-associated Sm-like protein LSm3 [K12622]
  124946476: U6 snRNA-associated Sm-like protein LSm4 [K12623]
  124951531: U6 snRNA-associated Sm-like protein LSm5 [K12624]
  124947814: U6 snRNA-associated Sm-like protein LSm6 [K12625]
  LSm7 (124947841): U6 snRNA-associated Sm-like protein LSm7 isoform X1 [K12626]
  124948119: U6 snRNA-associated Sm-like protein LSm8 isoform X1 [K12627]
  Prp3 (124947742): U4/U6 small nuclear ribonucleoprotein Prp3 isoform X1 [K12843]
  U4-U6-60K (124955188): U4/U6 small nuclear ribonucleoprotein Prp4 [K12662]
  124956041: peptidyl-prolyl cis-trans isomerase H [K09567; EC 5.2.1.8]
  Prp31 (124954774): U4/U6 small nuclear ribonucleoprotein Prp31 [K12844]
  hoip (124948352): NHP2-like protein 1 [K12845]
  124948372: NHP2-like protein 1 [K12845]
  124955475: U4/U6.U5 small nuclear ribonucleoprotein 27 kDa protein-like [K12846]
  ytr (124955476): U4/U6.U5 small nuclear ribonucleoprotein 27 kDa protein-like [K12846]
  Usp39 (124953770): U4/U6.U5 tri-snRNP-associated protein 2 isoform X1 [K12847]
  124953442: U4/U6.U5 tri-snRNP-associated protein 1 isoform X1 [K11984]
  124950993: zinc finger matrin-type protein 2 [K12848]
  Prp38 (124956098): pre-mRNA-splicing factor 38 [K12849]
  124946818: pre-mRNA-splicing factor 38B isoform X1 [K12850]
  124956444: 116 kDa U5 small nuclear ribonucleoprotein component [K12852]
  l(3)72Ab (124949926): LOW QUALITY PROTEIN: putative U5 small nuclear ribonucleoprotein 200 kDa helicase [K12854; EC 5.6.2.6]
  Prp6 (124952696): pre-mRNA-processing factor 6 [K12855]
  Prp8 (124952328): pre-mRNA-processing-splicing factor 8 [K12856]
  124947471: U5 small nuclear ribonucleoprotein 40 kDa protein [K12857]
  124954892: probable ATP-dependent RNA helicase DDX23 [K12858; EC 5.6.2.7]
  Dim1 (124947639): thioredoxin-like protein 4A isoform X1 [K12859]
  Prp19 (124953956): pre-mRNA-processing factor 19 [K10599; EC 2.3.2.27]
  Cdc5 (124949640): cell division cycle 5-like protein isoform X1 [K12860]
  BCAS2 (124949778): pre-mRNA-splicing factor SPF27 isoform X1 [K12861]
  Tango4 (124949107): pleiotropic regulator 1 isoform X1 [K12862]
  c12.1 (124948687): protein CWC15 homolog B [K12863]
  124947981: beta-catenin-like protein 1 [K12864]
  124946612: heat shock 70 kDa protein cognate 4-like [K03283]
  Hsc70-4 (124948909): heat shock 70 kDa protein cognate 4 [K03283]
  124949605: heat shock protein 68-like [K03283]
  PQBP1 (124949053): polyglutamine-binding protein 1 [K12865]
  124946842: WW domain-binding protein 11 [K12866]
  Bx42 (124946521): puff-specific protein Bx42 [K06063]
  fand (124954092): pre-mRNA-splicing factor syf1 homolog isoform X1 [K12867]
  124951263: pre-mRNA-splicing factor Syf2 [K12868]
  crn (124956731): protein crooked neck isoform X1 [K12869]
  124957159: pre-mRNA-splicing factor ISY1 homolog [K12870]
  Cypl (124947305): peptidyl-prolyl cis-trans isomerase-like 1 [K12733; EC 5.2.1.8]
  124954416: peptidyl-prolyl cis-trans isomerase E [K09564; EC 5.2.1.8]
  124957880: coiled-coil domain-containing protein 12 [K12871]
  124948276: pre-mRNA-splicing factor RBM22 [K12872]
  l(1)10Bb (124954768): protein BUD31 homolog [K12873]
  124956986: RNA helicase aquarius isoform X1 [K12874]
  Acn (124955886): apoptotic chromatin condensation inducer in the nucleus isoform X1 [K12875]
  124956924: eukaryotic initiation factor 4A-III [K13025; EC 5.6.2.7]
  tsu (124951426): RNA-binding protein 8A isoform X1 [K12876]
  mago (124952868): protein mago nashi homolog [K12877]
  Hpr1 (124953424): THO complex subunit 1 isoform X1 [K12878]
  tho2 (124951403): THO complex subunit 2 isoform X1 [K12879]
  tex (124956877): THO complex subunit 3 [K12880]
  Ref1 (124953347): THO complex subunit 4 [K12881]
  Cbp80 (124952983): nuclear cap-binding protein subunit 1 isoform X1 [K12882]
  Cbp20 (124946515): nuclear cap-binding protein subunit 2 isoform X1 [K12883]
  Hrb87F (124950305): heterogeneous nuclear ribonucleoprotein A1, A2/B1 homolog isoform X1 [K12741]
  HnRNP-K (124949192): heterogeneous nuclear ribonucleoprotein K isoform X1 [K12886]
  SF2 (124948321): serine/arginine-rich splicing factor 1B [K12890]
  SC35 (124951547): serine/arginine-rich splicing factor 2 [K12891]
  Rbp1 (124955319): RNA-binding protein 1 isoform X1 [K12892]
  B52 (124948049): serine-arginine protein 55 isoform X1 [K12893]
  124947180: serine/arginine-rich splicing factor 7-like isoform X1 [K12896]
  124955323: transformer-2 protein homolog beta isoform X1 [K12897]

The pathway described above: Spliceosome - Vespa velutina (Asian hornet)
KEGG pathway vve03040
Class: Genetic Information Processing > Transcription
